Target: Fgfr1
Organism: Rattus norvegicus (translated from human by orthology)
Identifier: F1LM54

Regulation collected from pathway and interaction resources:
- Fgfr1 activates Fgfr1 [BioGRID, DIP, HINT, HPRD, IntAct, Kinexus, Lit-BM-17, PhosphoSite, SIGNOR, dbPTM, iPTMnet, phosphoELM; PMID 1309784, 19224897, 21621521, 26300540, 8622701, 8752212, 20133753, 10464310, 10490103, 10830168, 10918587, 11030354, 18287029, 19665973, 20121196, 21454610, 21936542, 22612866, 24900792, 25169980, 25465127, 25686244, 25760602, 26080733, 26097890, 26203596, 26272615, 26992226, 28521156, 28769084, 29119993, 29247039, 29562726, 29733511, 30600916, 31335138, 31413803, 34038603, 34780700, 36698015, 37286607, 38172256, 8321198, 9139660, 9774334, 12181353, 12601080, 7516330, 19696444, 11459840, 9880324, 10652257, 16507368, 1656221, 8443592, 18083107]
- Fgf1 (Fibroblast growth factor 1) activates Fgfr1 [BioGRID, CellCall, CellChatDB, CellPhoneDB, CellTalkDB, DIP, DLRP, EMBRACE, Fantom5, HINT, HPMR, HPRD, ICELLNET, IntAct, KEGG, Lit-BM-17, Ramilowski2015, Reactome, SIGNOR, SPIKE, STRING, SignaLink3, Wang, connectomeDB2020, iTALK; PMID 10336501, 11032250, 8663044, 8756477, 1309595, 1383494, 9624181, 16597617, 25772309, 10830168, 1722683, 22244757, 7730326, 10748122, 11030354, 11714710, 14613973, 1697263, 1709094, 18261743, 18441324, 22057274, 22955284, 28769084, 33961781, 8321198, 8576175, 8692946, 25241761, 23597563, 18940940, 16189514, 21071413, 23331499]
- Fgf2 (Fibroblast growth factor 2) activates Fgfr1 [BioGRID, CellCall, CellChatDB, CellPhoneDB, CellTalkDB, DIP, DLRP, EMBRACE, Fantom5, HINT, HPRD, ICELLNET, IntAct, KEGG, Lit-BM-17, Ramilowski2015, Reactome, SPIKE, STRING, Wang, connectomeDB2020, iTALK; PMID 10950949, 11030354, 11786412, 14505356, 15096041, 16829530, 8868466, 9174056, 16597617, 25772309, 10574979, 17086194, 1722683, 7730326, 10490103, 10748122, 14613973, 1697263, 1709094, 19627396, 19696444, 23597563, 26267536, 7520751, 8609172, 8692946, 23597562, 17145710]
- Prkce inhibits (majority of sources) or activates Fgfr1 [ACSN, PhosphoSite, SIGNOR, iPTMnet; PMID 11313945, 11447289, 11940581, 12040186, 12845332, 14585353, 15567848, 16488589, 17496910, 19568798, 19615955, 21386996, 6321473, 8321321, 23564461]
- Fgf23 (Fibroblast growth factor 23) activates Fgfr1 [BioGRID, CellCall, CellChatDB, CellTalkDB, DIP, EMBRACE, Fantom5, HINT, HPMR, ICELLNET, KEGG, Lit-BM-17, Ramilowski2015, Reactome, STRING, Wang, connectomeDB2020, iTALK; PMID 16081635, 27879395, 16597617, 25772309, 19966287, 29342138, 37286607, 22393163]
- A6JJR8 inhibits Fgfr1 [ACSN, Kinexus, PhosphoSite, RLIMS-P, SIGNOR, Sparser, iPTMnet; PMID 11274345, 12738796, 15187187, 18039929, 18411303, 20626350]
- Fgf4 acts on Fgfr1 [CellCall, CellChatDB, CellPhoneDB, CellTalkDB, DLRP, Fantom5, HINT, HPMR, HPRD, ICELLNET, Ramilowski2015, Reactome, Wang, connectomeDB2020, iTALK; PMID 1148603311486030, 16597617, 25772309, 10748122, 14613973, 11486033]
- Fos (Protein c-Fos) acts on Fgfr1 [ACSN; PMID 11274345, 12738796, 16393692, 17439715, 18039929, 8545107]
- Jun (Transcription factor Jun) acts on Fgfr1 [ACSN; PMID 11274345, 12738796, 17439715, 18039929, 20506250, 8545107]
- Fgf8 acts on Fgfr1 [CellCall, CellChatDB, CellTalkDB, DIP, Fantom5, HPMR, HPRD, ICELLNET, Ramilowski2015, Reactome, STRING, Wang, connectomeDB2020, iTALK; PMID 16597617, 25772309, 22244757, 10574949, 8290257]
- Fgf9 (Fibroblast growth factor 9) acts on Fgfr1 [CellCall, CellChatDB, CellTalkDB, DLRP, EMBRACE, Fantom5, HINT, HPRD, ICELLNET, Ramilowski2015, Reactome, Wang, connectomeDB2020, iTALK; PMID 10574949, 16597617, 25772309, 14613973, 28757146]
- Rps6ka3 inhibits Fgfr1 [HINT, Lit-BM-17, PhosphoSite, RLIMS-P, SIGNOR, Sparser, iPTMnet; PMID 24141780, 32707033, 33961781, 30577533, 31146385]
- A6HYH3 acts on Fgfr1 [CellCall, CellChatDB, CellTalkDB, DLRP, Fantom5, HPMR, HPRD, ICELLNET, Ramilowski2015, STRING, Wang, connectomeDB2020, iTALK; PMID 16597617, 25772309, 7592624, 8663044]
- A6K649 activates Fgfr1 [CellCall, CellChatDB, CellPhoneDB, CellTalkDB, DIP, DLRP, EMBRACE, Fantom5, HPMR, HPRD, ICELLNET, Ramilowski2015, Reactome, SIGNOR, Wang, connectomeDB2020, iTALK; PMID 83868288386828, 16597617, 25772309, 8386828]
- Klb activates Fgfr1 [BioGRID, CellChatDB-cofactors, HINT, KEGG; PMID 17623664, 29648978, 19059246, 26272615]
- Shb acts on Fgfr1 [HPRD, HPRD-phos, PhosphoSite, iPTMnet, phosphoELM; PMID 12181353, 7516330, 8622701, 9880324]
- Spry2 acts on Fgfr1 [ACSN, Wang; PMID 11447289, 11997436, 15173823, 17496910]
- A0A0G2JTJ4 acts on Fgfr1 [CellCall, CellChatDB, CellPhoneDB, CellTalkDB, DLRP, EMBRACE, Fantom5, HPRD, ICELLNET, Ramilowski2015, Reactome, STRING, Wang, connectomeDB2020, iTALK; PMID 8663044, 16597617, 25772309]
- A0A7U3L5J8 activates Fgfr1 [CellCall, CellChatDB, CellTalkDB, DLRP, EMBRACE, ICELLNET, LRdb, Ramilowski2015, Wang, connectomeDB2020, iTALK; PMID 16597617, 22442730, 25772309]
- A6HPY1 acts on Fgfr1 [CellCall, CellChatDB, CellTalkDB, Cellinker, EMBRACE, Fantom5, HPRD, Ramilowski2015, STRING, Wang, connectomeDB2020, iTALK; PMID 8663044, 16597617, 25772309]
- Fgf10 (Fibroblast growth factor 10) acts on Fgfr1 [CellCall, CellChatDB, CellTalkDB, DLRP, EMBRACE, ICELLNET, LRdb, Wang, connectomeDB2020, iTALK; PMID 16597617, 25772309, 30809251]
- Fgf17 (Fibroblast growth factor 17) activates Fgfr1 [CellCall, CellChatDB, CellTalkDB, DLRP, EMBRACE, Fantom5, HPRD, ICELLNET, Ramilowski2015, Reactome, Wang, connectomeDB2020, iTALK; PMID 10751172, 16597617, 25772309]
- Fgf18 (Fibroblast growth factor 18) activates Fgfr1 [CellCall, CellChatDB, CellTalkDB, DLRP, EMBRACE, Fantom5, HPRD, ICELLNET, Ramilowski2015, Wang, connectomeDB2020, iTALK; PMID 10751172, 16597617, 25772309]
- Fgf20 (Fibroblast growth factor 20) activates Fgfr1 [CellCall, CellChatDB, CellTalkDB, Cellinker, ICELLNET, LRdb, Reactome, Wang, connectomeDB2020; PMID 16597617, 25772309, 31276493]
- Fgf21 activates Fgfr1 [CellCall, CellChatDB, CellTalkDB, Cellinker, ICELLNET, KEGG, LRdb, Wang; PMID 16597617, 22442730, 25772309]
- Mapk3 (Mitogen-activated protein kinase 3) inhibits Fgfr1 [PhosphoSite, REACH, SIGNOR, Sparser, Wang, iPTMnet; PMID 18411303, 23405013, 27342992]
- Ncam1 activates Fgfr1 [BioGRID, CellChatDB, CellPhoneDB, CellTalkDB, Fantom5, HPRD, ICELLNET, Ramilowski2015, STRING, Wang, connectomeDB2020, iTALK; PMID 12121226, 12791257, 18593816]
- Ctnnb1 activates Fgfr1 [IntAct, Lit-BM-17, SPIKE, Wang; PMID 11401320, 25241761]
- E2f4 inhibits Fgfr1 [ACSN, SPIKE; PMID 15580623, 18319725]
- Egfr acts on Fgfr1 [Cellinker, NetworKIN; PMID 21868365, 17570479]
- Fgf16 activates Fgfr1 [CellCall, CellChatDB, CellTalkDB, DLRP, EMBRACE, ICELLNET, LRdb, Wang, iTALK; PMID 16597617, 25772309]
- Fgfrl1 (Fibroblast growth factor receptor-like 1) acts on Fgfr1 [Cellinker; PMID 24026051, 30217817]
- Frs3 acts on Fgfr1 [Cellinker, HPRD; PMID 9660748, 10629055]
- Hspg2 acts on Fgfr1 [CellTalkDB, Cellinker; PMID 19591432, 15096041]
- Kl (Klotho) activates Fgfr1 [CellChatDB-cofactors, HINT, KEGG; PMID 29342138, 37286607]
- L1cam acts on Fgfr1 [BioGRID, Cellinker; PMID 18222703, 23212305]
- Mapk1 inhibits Fgfr1 [PhosphoSite, REACH, RLIMS-P, SIGNOR, Sparser, Wang, iPTMnet; PMID 23405013, 27342992]
- Rps6ka1 acts on Fgfr1 [HINT, HPRD, PhosphoPoint; PMID 15117958, 19261810]
- A0A7U3L4H9 activates Fgfr1 [CellCall, CellTalkDB, LRdb, Wang, connectomeDB2020; PMID 16597617]
- A0A8I5ZQ88 acts on Fgfr1 [Cellinker; PMID 26024354]
- A0A8I6A2F9 acts on Fgfr1 [CellTalkDB, DLRP, EMBRACE, LRdb, Wang, iTALK; PMID 16597617]
- A6IF76 acts on Fgfr1 [Cellinker; PMID 26024354]
- A6JD04 acts on Fgfr1 [Cellinker; PMID 16322476]
- A6K4V7 acts on Fgfr1 [Cellinker; PMID 26024354]
- Dusp26 (Dual specificity protein phosphatase 26) inhibits Fgfr1 [SIGNOR; PMID 28701747]
- Epha4 acts on Fgfr1 [HPRD, PhosphoPoint; PMID 16365308]
- Epha5 acts on Fgfr1 [Cellinker; PMID 26024354]
- Epha7 (Ephrin type-A receptor 7) acts on Fgfr1 [Cellinker; PMID 26024354]
- Fgf11 acts on Fgfr1 [CellTalkDB, DLRP, EMBRACE, LRdb, Wang, iTALK; PMID 16597617]
- Fgf13 (Fibroblast growth factor 13) acts on Fgfr1 [CellTalkDB, DLRP, EMBRACE, LRdb, Wang, iTALK; PMID 16597617]
- Fgf14 (Fibroblast growth factor 14) acts on Fgfr1 [CellTalkDB, DLRP, LRdb, Wang, iTALK; PMID 16597617]
- Il17rd inhibits Fgfr1 [CellChatDB-cofactors, HPRD, Wang; PMID 12604616]
- Mmp2 (72 kDa type IV collagenase) acts on Fgfr1 [CellTalkDB, HPRD, HPRD-phos; PMID 8692946]
- Myc (Myc proto-oncogene protein) inhibits Fgfr1 [SPIKE; PMID 17093053]
- Nectin1 acts on Fgfr1 [Cellinker; PMID 22955284]
- Ptk7 acts on Fgfr1 [Cellinker; PMID 31490704]
- Sparc acts on Fgfr1 [Cellinker; PMID 14505356]
- Tnfrsf12a acts on Fgfr1 [Cellinker; PMID 24571920]
- Signalling regulators without a cited paper, each activates Fgfr1: A0A0G2K8Y8, A0A8I6G4B8, A6HGI0, Ctnna1, Ctnnd1, Egf, Furin, Hgf, Igf1, Ins1, Jup, Pdgfb, Pdgfc, Pdgfd, Tgfa [Wang]; Avpr2 [KEGG]
- Signalling regulators without a cited paper, each acts on Fgfr1: A6K2L5 [HPRD, PhosphoSite, iPTMnet, phosphoELM]
- Signalling regulators without a cited paper, each inhibits Fgfr1: Src [Wang]
- Sp1 (Transcription factor Sp1) induces transcription of Fgfr1 [ExTRI, NTNU.Curated, TFactS, TRRUST, DoRothEA confidence D; PMID 11756440, 12799440, 15811856, 17628354, 18811981, 22433836, 22689881, 23569208, 3071490, 8089200]
- E2f4 represses transcription of Fgfr1 [ExTRI, NTNU.Curated, PAZAR, DoRothEA confidence D; PMID 15580623, 15811856, 21655096]
- Tead4 induces transcription of Fgfr1 [ExTRI, GEREDB, NTNU.Curated; PMID 19285023, 22433836]
- A0A8I5ZMT2 induces transcription of Fgfr1 [ExTRI, NTNU.Curated; PMID 19285023]
- A6KCI3 induces transcription of Fgfr1 [ExTRI, NTNU.Curated; PMID 9398163]
- A6KCU0 induces transcription of Fgfr1 [ExTRI, JASPAR, RegNetwork, TRED, DoRothEA confidence C; PMID 23264745]
- Fgf2 (Fibroblast growth factor 2) represses transcription of Fgfr1 [GOA; PMID 24463821]
- Foxp3 regulates transcription of Fgfr1 [HTRIdb; PMID 20554955]
- Klf10 represses transcription of Fgfr1 [ExTRI, NTNU.Curated, TRRUST, DoRothEA confidence D; PMID 23569208]
- Rb1 (Retinoblastoma-associated protein) represses transcription of Fgfr1 [TRRUST; PMID 19303924]
- Binding partners, no direction known: A6I5H2 [HINT, IntAct, Lit-BM-17; PMID 22035699, 25485703, 22553035]; Nedd4 [HINT, IntAct, Lit-BM-17; PMID 21765395, 19953087, 25292214]; Nostrin [IntAct, Lit-BM-17; PMID 22751148]